AGORA2 Escherichia coli ERR2221221: Ascorbate and aldarate metabolism
Organism: Escherichia coli ERR2221221
6 reactions and 4 genes.

- L-ascorbate-6-phosphate + Water => 3-keto-L-gulonate-6-phosphate + proton in the cytosol. L-ascorbate 6-phosphate lactonase (EC 3.1.1.-), encoded by ERR2221221.contigs.RAST.CDS.2326.
- D-Galactarate => 5-Dehydro-4-deoxy-D-glucarate + Water in the cytosol. galactarate dehydratase (EC 4.2.1.42), encoded by ERR2221221.contigs.RAST.CDS.3269.
- 5-Dehydro-4-deoxy-D-glucarate => 2-Hydroxy-3-oxopropanoate + Pyruvate in the cytosol. 5-dehydro-4-deoxyglucarate aldolase (EC 4.1.2.20), encoded by ERR2221221.contigs.RAST.CDS.3273.
- 2-Hydroxy-3-oxopropanoate + Pyruvate <=> 2-Dehydro-3-deoxy-D-glucarate in the cytosol. 2-dehydro-3-deoxyglucarate aldolase (EC 4.1.2.20), encoded by ERR2221221.contigs.RAST.CDS.3273.
- D-glucarate(2-) => 5-Dehydro-4-deoxy-D-glucarate + Water in the cytosol. glucarate dehydratase (EC 4.2.1.40), encoded by ERR2221221.contigs.RAST.CDS.3069.
- D-glucarate(2-) => 2-Dehydro-3-deoxy-D-glucarate + Water in the cytosol. D-glucarate hydro-lyase (EC 4.2.1.40), encoded by ERR2221221.contigs.RAST.CDS.3069.